# BIRC2
Organism: Homo sapiens
Evidence: text mining, prediction, high-throughput screens or automatic expansion of pathway diagrams; not curated as such by hand
Identifier: Q13490
Protein name: Baculoviral IAP repeat-containing protein 2

Text-mined or predicted regulation:
1. REL (Proto-oncogene c-Rel) induces transcription of BIRC2 [GEREDB; PMID 10049645, 12414938, 9372964]
2. KAT5 (Histone acetyltransferase KAT5) induces transcription of BIRC2 [ExTRI; PMID 22249179]
3. STAT1 (Signal transducer and activator of transcription 1-alpha/beta) induces transcription of BIRC2 [ExTRI, PAZAR, DoRothEA confidence D; PMID 20098684]
4. Transcription factors without a cited paper, each regulates transcription of BIRC2: CTCF [ENCODE-proximal, PAZAR, DoRothEA confidence D]; E2F4, HNF4A, RUNX1, TAL1 [PAZAR, DoRothEA confidence D]; HOXA9, KMT2A, ZNF766 [ReMap, DoRothEA confidence D]; JUND, SPI1 [ENCODE-proximal]; TP53 [RegNetwork, TRED, DoRothEA confidence D]